Glycine biosynthesis in Legionella spiritensis

Class: Amino-acid biosynthesis. Proteins placed by automatic annotation (unreviewed entries).

Sub-pathway: glycine from L-serine
Step 1 of 1: glycine hydroxymethyltransferase (EC 2.1.2.1). Genes: glyA (Lspi_2610, A0A0W0YWZ7)
  (6R)-5,10-methylene-5,6,7,8-tetrahydrofolate + glycine + H2O = (6S)-5,6,7,8-tetrahydrofolate + L-serine [RHEA:15481]
